RNA processing > RNA surveillance > exosome complex > EXO9 core complex > component RRP40
Erigeron canadensis, MapMan bin assignment (PLAZA 5.0)

Identifier: 16.4.1.1.1
Parent bin: RNA processing > RNA surveillance > exosome complex > EXO9 core complex

Genes assigned to this bin (1):
- ECA232G2959
